# TEKT3
Organism: Homo sapiens
Evidence: text mining, prediction, high-throughput screens or automatic expansion of pathway diagrams; not curated as such by hand
Identifier: Q9BXF9
Protein name: Tektin-3

Text-mined or predicted regulation:
Transcription factors without a cited paper, each regulates transcription of TEKT3: ESR1, FOS, FOXA1, GATA3, HNF4A, MITF, STAT1, TFAP2C [PAZAR, DoRothEA confidence D]